Alanine and Aspartate Metabolism in Alcanivorax hongdengensis A 11 3
Subsystem of EMBL GEMs Alcanivorax hongdengensis A 11 3, a genome-scale metabolic model of Alcanivorax hongdengensis A 11 3. It holds 6 reactions and 10 genes.
The model file names no subsystems; reactions are grouped by the subsystem or pathway that their identifiers have in BiGG, VMH, KEGG or MetaCyc, so a group may be only a fragment of its pathway.

reaction | equation | compartment | EC | gene rule | PMID
ALAR: Alanine racemase | L-Alanine <=> D-Alanine | cytosol | 5.1.1.1 | WP_008927282.1 | -
ALATA_L: L-alanine transaminase | 2-Oxoglutarate + L-Alanine <=> L-Glutamate + Pyruvate | cytosol | 2.6.1.2 | WP_008927611.1 or WP_008929167.1 or WP_008930273.1 or WP_051011743.1 | -
ASPTA: Aspartate transaminase | 2-Oxoglutarate + L-Aspartate <=> L-Glutamate + Oxaloacetate | cytosol | 2.6.1.1 | WP_008928827.1 or WP_008929167.1 or WP_008930037.1 or WP_051011743.1 | -
ASPTA6: E L-alanine-alpha-keto acid aminotransferase | L-Alanine + Oxaloacetate <=> L-Aspartate + Pyruvate | cytosol | 2.6.1.12 | WP_008928032.1 | -
ASPO1: L-aspartate oxidase | L-Aspartate + H2O + O2 => Hydrogen peroxide + Ammonium + Oxaloacetate | cytosol | 1.4.3.2 | WP_008929441.1 | -
ASADi: Aspartate semialdehyde dehydrogenase  irreversible | 4-Phospho-L-aspartate + H+ + NADPH => L-Aspartate 4-semialdehyde + NADP+ + Phosphate | cytosol | 1.2.1.11 | WP_008928479.1 | -

Genes: WP_008927282.1, WP_008927611.1, WP_008929167.1, WP_008930273.1, WP_051011743.1, WP_008928479.1, WP_008929441.1, WP_008928827.1, WP_008930037.1, WP_008928032.1